A KEGG organism pathway
Organism: Geobacillus sp. Y412MC52 (Prokaryotes > Bacteria > Bacilli > Geobacillus)
Derived from the reference map by orthology, which does not show that the pathway is active here.

[Reaction sequence 1]
1) 5-Phospho-alpha-D-ribose 1-diphosphate + L-Glutamine => 5-Phosphoribosylamine. 5-Phosphoribosylamine + Diphosphate + L-Glutamate <=> L-Glutamine + 5-Phospho-alpha-D-ribose 1-diphosphate + H2O (R01072, EC 2.4.2.14). Catalysed by amidophosphoribosyltransferase: GYMC52_0258.
2) 5-Phosphoribosylamine => 5'-Phosphoribosylglycinamide. ATP + 5-Phosphoribosylamine + Glycine <=> ADP + Orthophosphate + 5'-Phosphoribosylglycinamide (R04144, EC 6.3.4.13). Catalysed by phosphoribosylamine---glycine ligase: GYMC52_0262.
3) 5'-Phosphoribosylglycinamide => 5'-Phosphoribosyl-N-formylglycinamide. 10-Formyltetrahydrofolate + 5'-Phosphoribosylglycinamide <=> Tetrahydrofolate + 5'-Phosphoribosyl-N-formylglycinamide (R04325, EC 2.1.2.2). Catalysed by phosphoribosylglycinamide formyltransferase 1: GYMC52_0260.
4) 5'-Phosphoribosyl-N-formylglycinamide => 2-(Formamido)-N1-(5'-phosphoribosyl)acetamidine. ATP + 5'-Phosphoribosyl-N-formylglycinamide + L-Glutamine + H2O <=> ADP + Orthophosphate + 2-(Formamido)-N1-(5'-phosphoribosyl)acetamidine + L-Glutamate (R04463, EC 6.3.5.3). Catalysed by phosphoribosylformylglycinamidine synthase subunit PurS: GYMC52_0255; phosphoribosylformylglycinamidine synthase subunit PurQ / glutaminase: GYMC52_0256; phosphoribosylformylglycinamidine synthase subunit PurL: GYMC52_0257.
5) 2-(Formamido)-N1-(5'-phosphoribosyl)acetamidine => Aminoimidazole ribotide. ATP + 2-(Formamido)-N1-(5'-phosphoribosyl)acetamidine <=> ADP + Orthophosphate + Aminoimidazole ribotide (R04208, EC 6.3.3.1). Catalysed by phosphoribosylformylglycinamidine cyclo-ligase: GYMC52_0259.
6) Aminoimidazole ribotide => 5-Carboxyamino-1-(5-phospho-D-ribosyl)imidazole. ATP + Aminoimidazole ribotide + HCO3- <=> ADP + Orthophosphate + 5-Carboxyamino-1-(5-phospho-D-ribosyl)imidazole (R07404, EC 6.3.4.18). Catalysed by 5-(carboxyamino)imidazole ribonucleotide synthase: GYMC52_0252.
7) 5-Carboxyamino-1-(5-phospho-D-ribosyl)imidazole <=> 1-(5-Phospho-D-ribosyl)-5-amino-4-imidazolecarboxylate (R07405, EC 5.4.99.18). Catalysed by 5-(carboxyamino)imidazole ribonucleotide mutase: GYMC52_0251.
8) 1-(5-Phospho-D-ribosyl)-5-amino-4-imidazolecarboxylate <=> 1-(5'-Phosphoribosyl)-5-amino-4-(N-succinocarboxamide)-imidazole. ATP + 1-(5-Phospho-D-ribosyl)-5-amino-4-imidazolecarboxylate + L-Aspartate <=> ADP + Orthophosphate + 1-(5'-Phosphoribosyl)-5-amino-4-(N-succinocarboxamide)-imidazole (R04591, EC 6.3.2.6). Catalysed by phosphoribosylaminoimidazole-succinocarboxamide synthase: GYMC52_0254.
9) 1-(5'-Phosphoribosyl)-5-amino-4-(N-succinocarboxamide)-imidazole <=> 1-(5'-Phosphoribosyl)-5-amino-4-imidazolecarboxamide. 1-(5'-Phosphoribosyl)-5-amino-4-(N-succinocarboxamide)-imidazole <=> Fumarate + 1-(5'-Phosphoribosyl)-5-amino-4-imidazolecarboxamide (R04559, EC 4.3.2.2). Catalysed by adenylosuccinate lyase: GYMC52_0253.
10) 1-(5'-Phosphoribosyl)-5-amino-4-imidazolecarboxamide => 1-(5'-Phosphoribosyl)-5-formamido-4-imidazolecarboxamide. 10-Formyltetrahydrofolate + 1-(5'-Phosphoribosyl)-5-amino-4-imidazolecarboxamide <=> Tetrahydrofolate + 1-(5'-Phosphoribosyl)-5-formamido-4-imidazolecarboxamide (R04560, EC 2.1.2.3). Catalysed by phosphoribosylaminoimidazolecarboxamide formyltransferase / IMP cyclohydrolase: GYMC52_0261.
11) 1-(5'-Phosphoribosyl)-5-formamido-4-imidazolecarboxamide <=> IMP. IMP + H2O <=> 1-(5'-Phosphoribosyl)-5-formamido-4-imidazolecarboxamide (R01127, EC 3.5.4.10). Catalysed by phosphoribosylaminoimidazolecarboxamide formyltransferase / IMP cyclohydrolase: GYMC52_0261.

[Reaction sequence 2]
1) IMP => Xanthosine 5'-phosphate. IMP + NAD+ + H2O <=> Xanthosine 5'-phosphate + NADH + H+ (R01130, EC 1.1.1.205). Catalysed by IMP dehydrogenase: GYMC52_0010.
2) Xanthosine 5'-phosphate => GMP. ATP + Xanthosine 5'-phosphate + Ammonia <=> AMP + Diphosphate + GMP (R01230, EC 6.3.5.2). Catalysed by GMP synthase (glutamine-hydrolysing): GYMC52_0239. Alternatively: ATP + Xanthosine 5'-phosphate + L-Glutamine + H2O <=> AMP + Diphosphate + GMP + L-Glutamate (R01231, EC 6.3.5.2). Catalysed by GMP synthase (glutamine-hydrolysing): GYMC52_0239.
3) GMP <=> GDP. ATP + GMP <=> ADP + GDP (R00332, EC 2.7.4.8). Catalysed by guanylate kinase: GYMC52_1071.
4) GDP <=> GTP. ATP + GDP <=> ADP + GTP (R00330, EC 2.7.4.6). Catalysed by nucleoside-diphosphate kinase: GYMC52_2191.

[Reaction sequence 3]
1) IMP => N6-(1,2-Dicarboxyethyl)-AMP. GTP + IMP + L-Aspartate <=> GDP + Orthophosphate + N6-(1,2-Dicarboxyethyl)-AMP (R01135, EC 6.3.4.4). Catalysed by adenylosuccinate synthase: GYMC52_3573.
2) N6-(1,2-Dicarboxyethyl)-AMP => AMP. N6-(1,2-Dicarboxyethyl)-AMP <=> Fumarate + AMP (R01083, EC 4.3.2.2). Catalysed by adenylosuccinate lyase: GYMC52_0253.
3) AMP <=> ADP. ATP + AMP <=> 2 ADP (R00127, EC 2.7.4.3). Catalysed by adenylate kinase: GYMC52_0129.
4) ADP <=> ATP. ATP + NDP <=> ADP + Nucleoside triphosphate (R00331, EC 2.7.4.6). Catalysed by nucleoside-diphosphate kinase: GYMC52_2191.

[Reaction sequence 4]
1) ADP => dADP. dADP + Thioredoxin disulfide + H2O <=> Thioredoxin + ADP (R02017, EC 1.17.4.1). Catalysed by ribonucleoside-diphosphate reductase alpha chain: GYMC52_0826, GYMC52_2444; ribonucleoside-diphosphate reductase beta chain: GYMC52_0827, GYMC52_2807.
2) dADP <=> dATP. ATP + dADP <=> ADP + dATP (R01137, EC 2.7.4.6). Catalysed by nucleoside-diphosphate kinase: GYMC52_2191.
3) New starting compound: GDP => dGDP. dGDP + Thioredoxin disulfide + H2O <=> GDP + Thioredoxin (R02019, EC 1.17.4.1). Catalysed by ribonucleoside-diphosphate reductase alpha chain: GYMC52_0826, GYMC52_2444; ribonucleoside-diphosphate reductase beta chain: GYMC52_0827, GYMC52_2807.
4) dGDP <=> dGTP. ATP + dGDP <=> ADP + dGTP (R01857, EC 2.7.4.6). Catalysed by nucleoside-diphosphate kinase: GYMC52_2191.
5) New starting compound: CDP => dCDP. dCDP + Thioredoxin disulfide + H2O <=> Thioredoxin + CDP (R02024, EC 1.17.4.1). Catalysed by ribonucleoside-diphosphate reductase alpha chain: GYMC52_0826, GYMC52_2444; ribonucleoside-diphosphate reductase beta chain: GYMC52_0827, GYMC52_2807.
6) dCDP => dCTP. ATP + dCDP <=> ADP + dCTP (R02326, EC 2.7.4.6). Catalysed by nucleoside-diphosphate kinase: GYMC52_2191.
7) New starting compound: UDP => dUDP. dUDP + Thioredoxin disulfide + H2O <=> Thioredoxin + UDP (R02018, EC 1.17.4.1). Catalysed by ribonucleoside-diphosphate reductase alpha chain: GYMC52_0826, GYMC52_2444; ribonucleoside-diphosphate reductase beta chain: GYMC52_0827, GYMC52_2807.
8) dUDP => dUTP. ATP + dUDP <=> ADP + dUTP (R02331, EC 2.7.4.6). Catalysed by nucleoside-diphosphate kinase: GYMC52_2191.

[Further reactions]
- Adenosine => Inosine. Adenosine + H2O <=> Inosine + Ammonia (R01560, EC 3.5.4.4). Catalysed by purine-nucleoside/S-methyl-5'-thioadenosine phosphorylase / adenosine deaminase: GYMC52_1030.
- Inosine <=> Hypoxanthine. Inosine + Orthophosphate <=> Hypoxanthine + alpha-D-Ribose 1-phosphate (R01863, EC 2.4.2.1). Catalysed by purine-nucleoside phosphorylase: GYMC52_2293; purine-nucleoside phosphorylase: GYMC52_1547; purine-nucleoside/S-methyl-5'-thioadenosine phosphorylase / adenosine deaminase: GYMC52_1030.
- Guanosine <=> Guanine. Guanosine + Orthophosphate <=> Guanine + alpha-D-Ribose 1-phosphate (R02147, EC 2.4.2.1). Catalysed by purine-nucleoside phosphorylase: GYMC52_2293; purine-nucleoside phosphorylase: GYMC52_1547; purine-nucleoside/S-methyl-5'-thioadenosine phosphorylase / adenosine deaminase: GYMC52_1030.
- D-Ribose 5-phosphate => 5-Phospho-alpha-D-ribose 1-diphosphate. ATP + D-Ribose 5-phosphate <=> AMP + 5-Phospho-alpha-D-ribose 1-diphosphate (R01049, EC 2.7.6.1). Catalysed by ribose-phosphate pyrophosphokinase: GYMC52_0044.
- 1-(5'-Phosphoribosyl)-5-amino-4-imidazolecarboxamide <=> 5-Amino-4-imidazolecarboxyamide. 1-(5'-Phosphoribosyl)-5-amino-4-imidazolecarboxamide + Diphosphate <=> 5-Amino-4-imidazolecarboxyamide + 5-Phospho-alpha-D-ribose 1-diphosphate (R04378, EC 2.4.2.7). Catalysed by adenine phosphoribosyltransferase: GYMC52_2615.
- Adenine => Hypoxanthine. Adenine + H2O <=> Hypoxanthine + Ammonia (R01244, EC 3.5.4.2). Catalysed by adenine deaminase: GYMC52_0264, GYMC52_1955, GYMC52_2053.
- Hypoxanthine => IMP. IMP + Diphosphate <=> Hypoxanthine + 5-Phospho-alpha-D-ribose 1-diphosphate (R01132, EC 2.4.2.8). Catalysed by hypoxanthine phosphoribosyltransferase: GYMC52_0061.
- Adenine <=> Deoxyadenosine. Deoxyadenosine + Orthophosphate <=> Adenine + 2-Deoxy-D-ribose 1-phosphate (R02557, EC 2.4.2.1). Catalysed by purine-nucleoside phosphorylase: GYMC52_2293; purine-nucleoside phosphorylase: GYMC52_1547.
- dAMP <=> dADP. ATP + dAMP <=> ADP + dADP (R01547, EC 2.7.4.3). Catalysed by adenylate kinase: GYMC52_0129.
- Deoxyinosine <=> Hypoxanthine. Deoxyinosine + Orthophosphate <=> Hypoxanthine + 2-Deoxy-D-ribose 1-phosphate (R02748, EC 2.4.2.1). Catalysed by purine-nucleoside phosphorylase: GYMC52_2293; purine-nucleoside phosphorylase: GYMC52_1547.
- AMP <=> Adenine. AMP + Diphosphate <=> Adenine + 5-Phospho-alpha-D-ribose 1-diphosphate (R00190, EC 2.4.2.7). Catalysed by adenine phosphoribosyltransferase: GYMC52_2615.
- Adenosine <=> Adenine. Adenosine + Orthophosphate <=> Adenine + alpha-D-Ribose 1-phosphate (R01561, EC 2.4.2.1). Catalysed by purine-nucleoside phosphorylase: GYMC52_2293; purine-nucleoside phosphorylase: GYMC52_1547; purine-nucleoside/S-methyl-5'-thioadenosine phosphorylase / adenosine deaminase: GYMC52_1030.
- Xanthine => Xanthosine 5'-phosphate. Xanthosine 5'-phosphate + Diphosphate <=> Xanthine + 5-Phospho-alpha-D-ribose 1-diphosphate (R02142, EC 2.4.2.22, 2.4.2.8). Catalysed by hypoxanthine phosphoribosyltransferase: GYMC52_0061; xanthine phosphoribosyltransferase: GYMC52_1514.
- Xanthosine <=> Xanthine. Xanthosine + Orthophosphate <=> Xanthine + alpha-D-Ribose 1-phosphate (R02297, EC 2.4.2.1). Catalysed by purine-nucleoside phosphorylase: GYMC52_2293; purine-nucleoside phosphorylase: GYMC52_1547.
- Urea => HCO3- + Ammonia. Urea + 2 H2O <=> HCO3- + 2 Ammonia (R13420, EC 3.5.1.5). Catalysed by urease subunit alpha: GYMC52_1901; urease subunit beta: GYMC52_1902; urease subunit gamma: GYMC52_1903.
- P1,P4-Bis(5'-adenosyl)tetraphosphate => ADP. P1,P4-Bis(5'-adenosyl)tetraphosphate + H2O <=> 2 ADP (R00125, EC 3.6.1.41). Catalysed by bis(5'-nucleosyl)-tetraphosphatase (symmetrical): GYMC52_2555.
- Guanine => GMP. GMP + Diphosphate <=> Guanine + 5-Phospho-alpha-D-ribose 1-diphosphate (R01229, EC 2.4.2.22, 2.4.2.8). Catalysed by hypoxanthine phosphoribosyltransferase: GYMC52_0061; xanthine phosphoribosyltransferase: GYMC52_1514.
- dGTP => dGMP. dGTP + H2O <=> dGMP + Diphosphate (R01855, EC 3.6.1.-). Catalysed by XTP/dITP diphosphohydrolase: GYMC52_2701.
- dGMP <=> dGDP. ATP + dGMP <=> ADP + dGDP (R02090, EC 2.7.4.8). Catalysed by guanylate kinase: GYMC52_1071.
- N6-Succino-2-amino-2'-deoxyadenylate => dZMP. N6-Succino-2-amino-2'-deoxyadenylate <=> dZMP + Fumarate (R12851, EC 4.3.2.2). Catalysed by adenylosuccinate lyase: GYMC52_0253.
- dZMP => dZDP. dZMP + ATP <=> dZDP + ADP (R12852, EC 2.7.4.8). Catalysed by guanylate kinase: GYMC52_1071.
- dZDP => dZTP. dZDP + ATP <=> dZTP + ADP (R12853, EC 2.7.4.6). Catalysed by nucleoside-diphosphate kinase: GYMC52_2191.
- Deoxyguanosine <=> Guanine. Deoxyguanosine + Orthophosphate <=> Guanine + 2-Deoxy-D-ribose 1-phosphate (R01969, EC 2.4.2.1). Catalysed by purine-nucleoside phosphorylase: GYMC52_2293; purine-nucleoside phosphorylase: GYMC52_1547.
- GTP => Guanosine 3'-diphosphate 5'-triphosphate. ATP + GTP <=> AMP + Guanosine 3'-diphosphate 5'-triphosphate (R00429, EC 2.7.6.5). Catalysed by GTP diphosphokinase / guanosine-3',5'-bis(diphosphate) 3'-diphosphatase: GYMC52_2614; GTP pyrophosphokinase: GYMC52_0754.
- Guanosine 3',5'-bis(diphosphate) <=> GDP. Guanosine 3',5'-bis(diphosphate) + H2O <=> GDP + Diphosphate (R00336, EC 3.1.7.2). Catalysed by GTP diphosphokinase / guanosine-3',5'-bis(diphosphate) 3'-diphosphatase: GYMC52_2614.
- ITP => IDP. ITP + H2O <=> IDP + Orthophosphate (R00719, EC 3.6.1.73). Catalysed by inosine/xanthosine triphosphatase: GYMC52_2866.
- IDP <=> ITP. ATP + IDP <=> ADP + ITP (R00722, EC 2.7.4.6). Catalysed by nucleoside-diphosphate kinase: GYMC52_2191.
- ITP => IMP. ITP + H2O <=> IMP + Diphosphate (R00720, EC 3.6.1.66). Catalysed by XTP/dITP diphosphohydrolase: GYMC52_2701.
- ADP-ribose => D-Ribose 5-phosphate. ADP-ribose + H2O <=> AMP + D-Ribose 5-phosphate (R01054, EC 3.6.1.13, 3.6.1.-). Catalysed by ADP-ribose diphosphatase: GYMC52_2300.
- alpha-D-Ribose 1-phosphate <=> D-Ribose 5-phosphate (R01057, EC 5.4.2.2, 5.4.2.7). Catalysed by phosphoglucomutase: GYMC52_0509; phosphopentomutase: GYMC52_2294; phosphomannomutase / phosphoglucomutase: GYMC52_0364.
- XTP => Xanthosine 5'-phosphate. XTP + H2O <=> Xanthosine 5'-phosphate + Diphosphate (R02720, EC 3.6.1.66). Catalysed by XTP/dITP diphosphohydrolase: GYMC52_2701.
- dIDP <=> dITP. ATP + dIDP <=> ADP + dITP (R03530, EC 2.7.4.6). Catalysed by nucleoside-diphosphate kinase: GYMC52_2191.
- dITP => 2'-Deoxyinosine 5'-phosphate. dITP + H2O <=> 2'-Deoxyinosine 5'-phosphate + Diphosphate (R03531, EC 3.6.1.66). Catalysed by XTP/dITP diphosphohydrolase: GYMC52_2701.
- 2',3'-Cyclic AMP => 3'-AMP. 2',3'-Cyclic AMP + H2O <=> 3'-AMP (R03537, EC 3.1.4.16). Catalysed by 2',3'-cyclic-nucleotide 2'-phosphodiesterase / 3'-nucleotidase: GYMC52_3304; 2',3'-cyclic-nucleotide 2'-phosphodiesterase: GYMC52_1211.
- 3'-AMP => Adenosine. 3'-AMP + H2O <=> Adenosine + Orthophosphate (R01562, EC 3.1.3.6). Catalysed by 2',3'-cyclic-nucleotide 2'-phosphodiesterase / 3'-nucleotidase: GYMC52_3304.
- 2',3'-Cyclic GMP => Guanosine 3'-phosphate. 2',3'-Cyclic GMP + H2O <=> Guanosine 3'-phosphate (R05135, EC 3.1.4.16). Catalysed by 2',3'-cyclic-nucleotide 2'-phosphodiesterase / 3'-nucleotidase: GYMC52_3304; 2',3'-cyclic-nucleotide 2'-phosphodiesterase: GYMC52_1211.
- Guanosine 3'-phosphate => Guanosine. Guanosine 3'-phosphate + H2O <=> Guanosine + Orthophosphate (R02148, EC 3.1.3.6). Catalysed by 2',3'-cyclic-nucleotide 2'-phosphodiesterase / 3'-nucleotidase: GYMC52_3304.
- Sulfate => Adenylyl sulfate. ATP + Sulfate <=> Diphosphate + Adenylyl sulfate (R00529, EC 2.7.7.4). Catalysed by sulfate adenylyltransferase: GYMC52_0413.
- Adenylyl sulfate => 3'-Phosphoadenylyl sulfate. ATP + Adenylyl sulfate <=> ADP + 3'-Phosphoadenylyl sulfate (R00509, EC 2.7.1.25). Catalysed by adenylylsulfate kinase: GYMC52_0412.

This pathway is Purine metabolism - Geobacillus sp. Y412MC52.
KEGG pathway gya00230
Class: Metabolism > Nucleotide metabolism

[Modules complete in this genome]
- De novo purine biosynthesis, PRPP + glutamine => IMP (M00048)
- Adenine ribonucleotide biosynthesis, IMP => ADP,ATP (M00049)
- Guanine ribonucleotide biosynthesis, IMP => GDP,GTP (M00050)
- Deoxyribonucleotide biosynthesis, ADP/GDP/CDP/UDP => dATP/dGTP/dCTP/dUTP (M00053)
- PRPP biosynthesis, ribose-5P => PRPP (M00005)
